Myo-inositol biosynthesis in Botrytis tulipae

Class: Polyol metabolism. Proteins placed by automatic annotation (unreviewed entries).

Sub-pathway: myo-inositol from D-glucose 6-phosphate
Step 1 of 2: inositol-3-phosphate synthase (EC 5.5.1.4). Genes: BTUL_0058g00020 (A0A4Z1ESS1)
  D-glucose 6-phosphate = 1D-myo-inositol 3-phosphate [RHEA:10716]
Step 2 of 2: inositol-phosphate phosphatase (EC 3.1.3.25). Genes: BTUL_0038g00660 (A0A4Z1ET96), BTUL_0010g00300 (A0A4Z1F3S8)
  a myo-inositol phosphate + H2O = myo-inositol + phosphate [RHEA:24056]
